Organism: Oryza alta
Source: MapMan bin assignment (PLAZA 5.0)

Genes assigned to this bin (4):
GWHGAZTO043263, GWHGAZTO050680, GWHGAZTO090808, GWHGAZTO097159

MapMan bin: RNA biosynthesis > RNA polymerase II-dependent transcription > transcription co-activation > TFIId complex > component TAF15
Identifier: 15.3.4.2.10
Parent bin: RNA biosynthesis > RNA polymerase II-dependent transcription > transcription co-activation > TFIId complex
